Organism: Roseovarius nubinhibens ISM. Proteins placed by automatic annotation (unreviewed entries).

Sub-pathway: alpha-ribazole from 5,6-dimethylbenzimidazole
Step 1 of 2: nicotinate-nucleotide--dimethylbenzimidazole phosphoribosyltransferase (EC 2.4.2.21). Genes: cobT (ISM_17240, A3SQ92)
  5,6-dimethylbenzimidazole + nicotinate beta-D-ribonucleotide = alpha-ribazole 5'-phosphate + nicotinate + H(+) [RHEA:11196]

Pathway: alpha-ribazole biosynthesis (nucleoside biosynthesis) in Roseovarius nubinhibens ISM.
